Lipoprotein biosynthesis (diacylglyceryl transfer) in Ruegeria marina

Class: Protein modification. Proteins placed by automatic annotation (unreviewed entries).

Member: phosphatidylglycerol--prolipoprotein diacylglyceryl transferase (EC 2.5.1.145). Genes: lgt (SAMN04488239_10541, A0A1G6RR30)
  L-cysteinyl-[prolipoprotein] + a 1,2-diacyl-sn-glycero-3-phospho-(1'-sn-glycerol) = an S-1,2-diacyl-sn-glyceryl-L-cysteinyl-[prolipoprotein] + sn-glycerol 1-phosphate + H(+) [RHEA:56712]
